Cysteine and methionine metabolism in unclassified Ruminococcus (metagenomic species pangenome msp_1833)
Subsystem of Gut microbiome atlas model msp_1833, a genome-scale metabolic model of unclassified Ruminococcus (metagenomic species pangenome msp_1833). It holds 21 reactions.
The model file names no subsystems; reactions are grouped by the subsystem or pathway that their identifiers have in BiGG, VMH, KEGG or MetaCyc, so a group may be only a fragment of its pathway.

1. serine O-acetyltransferase (rxn00423), EC 2.3.1.30
   Acetyl-CoA + L-Serine => CoA + O-Acetyl-L-serine  (cytosol)

2. O3-Acetyl-L-serine acetate-lyase (adding hydrogen sulfide) (rxn00649), EC 2.5.1.47, 2.5.1.65, 4.2.99.8
   H2S + O-Acetyl-L-serine => Acetate + H+ + L-Cysteine  (cytosol)

3. O-Acetyl-L-homoserine succinate-lyase (adding cysteine) (rxn02302), EC 2.5.1.49, 4.2.99.9
   L-Cysteine + O-Acetyl-L-homoserine <=> Acetate + Cystathionine  (cytosol)

4. L-Cysteine L-homocysteine-lyase (deaminating) (rxn00566), EC 4.1.99.1, 4.4.1.1, 4.4.1.8
   H2O + L-Cysteine => NH3 + Pyruvate + H2S  (cytosol)

5. L-Cystine Lysteine-lyase (deaminating) (rxn01735), EC 4.4.1.1, 4.4.1.8
   H2O + L-Cystine <=> NH3 + Pyruvate + Thiocysteine  (cytosol)

6. O-Acetyl-L-homoserine acetate-lyase (adding methanethiol) (rxn00952), EC 2.5.1.49, 4.2.99.8, 4.2.99.10
   H2S + O-Acetyl-L-homoserine => Acetate + H+ + Homocysteine  (cytosol)

7. 5-Methyltetrahydropteroyltri-L-glutamate:L-homocysteine (rxn03052), EC 2.1.1.14
   5-Methyltetrahydropteroyltri-L-glutamate + Homocysteine => L-Methionine + Tetrahydropteroyltri-L-glutamate  (cytosol)

8. ATP:L-methione S-adenosyltransferase (rxn00126), EC 2.5.1.6
   H2O + ATP + L-Methionine <=> Phosphate + PPi + S-Adenosyl-L-methionine  (cytosol)

9. S-Adenosyl-L-methionine:DNA (cytosine-5-)-methyltransferase (rxn06799), EC 2.1.1.37
   S-Adenosyl-L-methionine + DNA cytosine => S-Adenosyl-homocysteine + H+ + DNA 5-methylcytosine  (cytosol)

10. S-Adenosyl-L-homocysteine homocysteinylribohydrolase (rxn00143), EC 3.2.2.9
   H2O + S-Adenosyl-homocysteine <=> Adenine + S-Ribosylhomocysteine  (cytosol)

11. Methylthioadenosine methylthioribohydrolase (rxn01021), EC 3.2.2.16, 3.2.2.9
   H2O + 5-Methylthioadenosine <=> Adenine + 5-Methylthio-D-ribose  (cytosol)

12. ATP:S5-methyl-5-thio-D-ribose 1-phosphotransferase (rxn02894), EC 2.7.1.100
   ATP + 5-Methylthio-D-ribose => ADP + methylthioribose-1-phosphate  (cytosol)

13. L-Methionine methanethiol-lyase (deaminating) (rxn00456), EC 4.4.1.11
   H2O + L-Methionine <=> NH3 + 2-Oxobutyrate + MTTL  (cytosol)

14. O-Succinyl-L-homoserine succinate-lyase (adding cysteine) (rxn05957), EC 2.5.1.48, 4.2.99.9, 2.5.1.-
   H2S + O-Succinyl-L-homoserine => Succinate + H+ + Homocysteine  (cytosol)

15. L-Cysteine:oxygen oxidoreductase (rxn00645), EC 1.13.11.20
   O2 + L-Cysteine => H+ + 3-Sulfinoalanine  (cytosol)

16. O-Succinyl-L-homoserine succinate-lyase (adding cysteine) (rxn00740), EC 2.5.1.48, 4.2.99.9
   H2O + O-Succinyl-L-homoserine => NH3 + Succinate + H+ + 2-Oxobutyrate  (cytosol)

17. S-Adenosylmethioninamine:putrescine 3-aminopropyltransferase (rxn01406), EC 2.5.1.16
   Putrescine + S-Adenosylmethioninamine => H+ + 5-Methylthioadenosine + Spermidine  (cytosol)

18. S-Adenosylmethioninamine:putrescine 3-aminopropyltransferase (rxn02061), EC 2.5.1.16, 2.5.1.22
   Spermidine + S-Adenosylmethioninamine => H+ + 5-Methylthioadenosine + Spermine  (cytosol)

19. 3-Mercaptolactate:NAD+ oxidoreductase (rxn02228), EC 1.1.1.27
   NADH + H+ + Mercaptopyruvate => NAD + 3-Mercaptolactate  (cytosol)

20. O-Acetyl-L-homoserine acetate-lyase (adding methanethiol) (rxn06078), EC 2.5.1.49
   H2S2O3 + O-Acetyl-L-homoserine + trdrd => Acetate + Sulfite + Homocysteine + trdox  (cytosol)

21. L-cysteate bisulfite-lyase (deaminating) (rxn07450), EC 4.4.1.25
   H2O + L-Cysteate => NH3 + Pyruvate + Sulfite  (cytosol)